Organism: Novosphingobium resinovorum. Proteins placed by automatic annotation (unreviewed entries).

Sub-pathway: protoheme from protoporphyrin-IX
Step 1 of 1: protoporphyrin ferrochelatase (EC 4.98.1.1); coproporphyrin ferrochelatase (EC 4.99.1.9). Genes: hemH (BES08_10100, A0A1D8A4L7)
  heme b + 2 H(+) = protoporphyrin IX + Fe(2+) [RHEA:22584]
  Fe-coproporphyrin III + 2 H(+) = coproporphyrin III + Fe(2+) [RHEA:49572]

Pathway: protoheme biosynthesis (porphyrin-containing compound metabolism) in Novosphingobium resinovorum.
